Oxidative phosphorylation in Nocardioides thalensis

Class: Energy metabolism. Proteins placed by automatic annotation (unreviewed entries).

Member: cytochrome-c oxidase (EC 7.1.1.9). Genes: HNR19_002666 (A0A853C662)
  4 Fe(II)-[cytochrome c] + O2 + 8 H(+)(in) = 4 Fe(III)-[cytochrome c] + 2 H2O + 4 H(+)(out) [RHEA:11436]
